MapMan bin: Protein homeostasis > ubiquitin-proteasome system > ubiquitin-fold protein conjugation > ubiquitin conjugation (ubiquitylation) > ubiquitin-ligase E3 activities > RBR-type E3 ligase activities > E3 ubiquitin ligase (RBR-Ariadne)
Species: Triticum aestivum
Database: MapMan bin assignment (PLAZA 5.0)
Identifier: 19.2.2.1.4.4.1
Parent bin: Protein homeostasis > ubiquitin-proteasome system > ubiquitin-fold protein conjugation > ubiquitin conjugation (ubiquitylation) > ubiquitin-ligase E3 activities > RBR-type E3 ligase activities

Genes assigned to this bin (31):
- LOC123045872 (probable E3 ubiquitin-protein ligase ARI8)
- LOC123053746 (probable E3 ubiquitin-protein ligase ARI8)
- LOC123082294 (probable E3 ubiquitin-protein ligase ARI1)
- LOC123082903 (probable E3 ubiquitin-protein ligase ARI7)
- LOC123085110 (probable E3 ubiquitin-protein ligase ARI2)
- LOC123086901 (probable E3 ubiquitin-protein ligase ARI3)
- LOC123091063 (probable E3 ubiquitin-protein ligase ARI2)
- LOC123091070 (probable E3 ubiquitin-protein ligase ARI1)
- LOC123091071 (probable E3 ubiquitin-protein ligase ARI1)
- LOC123092900 (probable E3 ubiquitin-protein ligase ARI2)
- LOC123096078 (probable E3 ubiquitin-protein ligase ARI1)
- LOC123096082 (probable E3 ubiquitin-protein ligase ARI1)
- LOC123096084 (probable E3 ubiquitin-protein ligase ARI1)
- LOC123098179 (probable E3 ubiquitin-protein ligase ARI2)
- LOC123104385 (probable E3 ubiquitin-protein ligase ARI5)
- LOC123107710 (probable E3 ubiquitin-protein ligase ARI5)
- LOC123112668 (probable E3 ubiquitin-protein ligase ARI5)
- LOC123116862 (probable E3 ubiquitin-protein ligase ARI5)
- LOC123122162 (probable E3 ubiquitin-protein ligase ARI5)
- LOC123125443 (probable E3 ubiquitin-protein ligase ARI5)
- LOC123127654 (probable E3 ubiquitin-protein ligase ARI8)
- LOC123137406 (probable E3 ubiquitin-protein ligase ARI8)
- LOC123144752 (probable E3 ubiquitin-protein ligase ARI8)
- LOC123152206 (probable E3 ubiquitin-protein ligase ARI8)
- LOC123156284 (probable E3 ubiquitin-protein ligase ARI8)
- LOC123164282 (probable E3 ubiquitin-protein ligase ARI8)
- LOC123171552 (probable E3 ubiquitin-protein ligase ARI7)
- LOC123189624 (probable E3 ubiquitin-protein ligase ARI8)
- TraesCS6A03G1042000
- TraesCS6B03G1292600
- TraesCS6D03G0920400
